O-Antigen nucleotide sugar biosynthesis - Qipengyuania flava
KEGG pathway efv00541
Organism: Qipengyuania flava (Prokaryotes > Bacteria > Alphaproteobacteria > Qipengyuania)
The steps and any description are KEGG's general ones. This genome's genes are matched to them by orthology.
Class: Metabolism > Glycan biosynthesis and metabolism

## GDP-L-Fuc biosynthesis, GDP-Man => GDP-L-Fuc (module M01016, complete in this genome)
(1) GDP-mannose => GDP-4-dehydro-6-deoxy-D-mannose. GDP-mannose <=> GDP-4-dehydro-6-deoxy-D-mannose + H2O (R00888, EC 4.2.1.47). Catalysed by GDPmannose 4,6-dehydratase: gmd (CHH26_13055).
(2) GDP-4-dehydro-6-deoxy-D-mannose => GDP-L-fucose. GDP-L-fucose + NADP+ <=> GDP-4-dehydro-6-deoxy-D-mannose + NADPH + H+ (R05692, EC 1.1.1.271). Catalysed by GDP-L-fucose synthase: CHH26_13050.

## UDP-ManNAcA biosynthesis, UDP-GlcNAc => UDP-ManNAcA (module M01014, complete in this genome)
(1) UDP-N-acetyl-alpha-D-glucosamine <=> UDP-N-acetyl-D-mannosamine (R00420, EC 5.1.3.14). Catalysed by UDP-N-acetylglucosamine 2-epimerase (non-hydrolysing): CHH26_01340, CHH26_13095.
(2) UDP-N-acetyl-D-mannosamine => UDP-N-acetyl-D-mannosaminouronate. UDP-N-acetyl-D-mannosamine + 2 NAD+ + H2O <=> UDP-N-acetyl-D-mannosaminouronate + 2 NADH + 2 H+ (R03317, EC 1.1.1.336). Catalysed by UDP-N-acetyl-D-mannosaminuronic acid dehydrogenase: CHH26_01345.

## UDP-GalNAcA biosynthesis, UDP-GlcNAc => UDP-GalNAcA (module M01036, partly present)
(1) UDP-N-acetyl-alpha-D-glucosamine => UDP-N-acetyl-2-amino-2-deoxy-D-glucuronate. UDP-N-acetyl-alpha-D-glucosamine + 2 NAD+ + H2O <=> UDP-N-acetyl-2-amino-2-deoxy-D-glucuronate + 2 NADH + 2 H+ (R00421, EC 1.1.1.136). Catalysed by UDP-N-acetyl-D-glucosamine/UDP-N-acetyl-D-galactosamine dehydrogenase: CHH26_06765.
(2) UDP-N-acetyl-2-amino-2-deoxy-D-glucuronate <=> UDP-N-acetyl-D-galactosaminuronic acid. Reaction R08706. No gene is listed for this step.
(3) From the substrate of step 1: UDP-N-acetyl-alpha-D-glucosamine => UDP-N-acetyl-D-galactosamine. Reaction R00418. No gene is listed for this step.
(4) UDP-N-acetyl-D-galactosamine => UDP-N-acetyl-D-galactosaminuronic acid. UDP-N-acetyl-D-galactosamine + 2 NAD+ + H2O <=> UDP-N-acetyl-D-galactosaminuronic acid + 2 NADH + 2 H+ (R06894, EC 1.1.1.-). Catalysed by UDP-N-acetyl-D-glucosamine/UDP-N-acetyl-D-galactosamine dehydrogenase: CHH26_06765.

## Further reactions
UDP-N-acetyl-alpha-D-glucosamine => UDP-2-acetamido-4-dehydro-2,6-dideoxyglucose. UDP-N-acetyl-alpha-D-glucosamine <=> UDP-2-acetamido-4-dehydro-2,6-dideoxyglucose + H2O (R10266, EC 4.2.1.135). Catalysed by UDP-N-acetylglucosamine 4,6-dehydratase: CHH26_06755.
UDP-glucose => UDP-glucuronate. UDP-glucose + H2O + 2 NAD+ <=> UDP-glucuronate + 2 NADH + 2 H+ (R00286, EC 1.1.1.22). Catalysed by UDPglucose 6-dehydrogenase: CHH26_06685, CHH26_13065.
GDP-4-amino-4,6-dideoxy-alpha-D-mannose => GDP-4-acetamido-4,6-dideoxy-alpha-D-mannose. Acetyl-CoA + GDP-4-amino-4,6-dideoxy-alpha-D-mannose <=> CoA + GDP-4-acetamido-4,6-dideoxy-alpha-D-mannose (R10514, EC 2.3.1.227). Catalysed by GDP-perosamine N-acetyltransferase: CHH26_06740.
D-Mannose 1-phosphate <=> GDP-mannose. GTP + D-Mannose 1-phosphate <=> Diphosphate + GDP-mannose (R00885, EC 2.7.7.13). Catalysed by mannose-1-phosphate guanylyltransferase: CHH26_06855, CHH26_13045.
D-Glucose 1-phosphate <=> UDP-glucose. UTP + D-Glucose 1-phosphate <=> Diphosphate + UDP-glucose (R00289, EC 2.7.7.9). Catalysed by UTP--glucose-1-phosphate uridylyltransferase: CHH26_00415.
N-Acetyl-alpha-D-glucosamine 1-phosphate => UDP-N-acetyl-alpha-D-glucosamine. UTP + N-Acetyl-alpha-D-glucosamine 1-phosphate <=> Diphosphate + UDP-N-acetyl-alpha-D-glucosamine (R00416, EC 2.7.7.23). Catalysed by bifunctional UDP-N-acetylglucosamine pyrophosphorylase / glucosamine-1-phosphate N-acetyltransferase: glmU (CHH26_05500).

## Compounds on the reference map, across all species
UDP-glucose; UDP-N-acetyl-alpha-D-glucosamine; GDP-mannose; D-Glucose 1-phosphate; CMP-N-acetylneuraminate; UDP-glucuronate; D-Ribulose 5-phosphate; UDP-N-acetyl-D-galactosamine; N-Acetylneuraminate; D-Mannose 6-phosphate; GDP-L-fucose; CDP-glucose; D-Mannose 1-phosphate; N-Acetyl-D-mannosamine; dTDP-4-dehydro-beta-L-rhamnose; dTDP-glucose; Ferricytochrome b5; Ferrocytochrome b5; D-Arabinose 5-phosphate; UDP-N-acetyl-D-mannosamine; 3-Deoxy-D-manno-octulosonate; CDP-4-dehydro-6-deoxy-D-glucose; GDP-4-dehydro-6-deoxy-D-mannose; CDP-abequose; UDP-L-rhamnose; UDP-L-iduronate; GDP-6-deoxy-D-talose; GDP-6-deoxy-D-mannose; dTDP-6-deoxy-beta-L-talose; dTDP-L-rhamnose; N-Glycoloyl-neuraminate; CDP-3,6-dideoxy-D-glucose; CDP-3,6-dideoxy-D-mannose; CMP-N-glycoloylneuraminate; UDP-4-dehydro-6-deoxy-D-glucose; CMP-3-deoxy-D-manno-octulosonate; N-Acetyl-D-mannosamine 6-phosphate; dTDP-4-amino-4,6-dideoxy-D-glucose; CDP-4-dehydro-3,6-dideoxy-D-glucose; dTDP-4-amino-4,6-dideoxy-D-galactose; 3-Deoxy-D-manno-octulosonate 8-phosphate; N-Acetyl-alpha-D-glucosamine 1-phosphate; UDP-N-acetyl-2-amino-2-deoxy-D-glucuronate; UDP-2-acetamido-4-dehydro-2,6-dideoxyglucose; UDP-2-acetamido-4-amino-2,4,6-trideoxy-alpha-D-glucose; Sedoheptulose 7-phosphate; dTDP-4-acetamido-4,6-dideoxy-D-glucose; UDP-N-acetyl-D-mannosaminouronate; N-Acetylneuraminate 9-phosphate; ADP-D-glycero-beta-D-manno-heptose; ADP-L-glycero-beta-D-manno-heptose; dTDP-D-fucose; D-glycero-beta-D-manno-Heptose 7-phosphate; D-glycero-beta-D-manno-Heptose 1-phosphate; D-glycero-beta-D-manno-Heptose 1,7-bisphosphate; dTDP-4-oxo-6-deoxy-D-glucose; dTDP-3-oxo-6-deoxy-D-glucose; dTDP-3-amino-3,6-dideoxy-D-glucose; UDP-N-acetyl-D-galactosaminuronic acid; UDP-L-Ara4N; UDP-L-Ara4FN; UDP-L-Ara4O; Undecaprenyl phosphate alpha-L-Ara4FN; Undecaprenyl phosphate alpha-L-Ara4N; CDP-4-dehydro-3,6-dideoxy-D-glucose epimer; CDP-ascarylose; UDP-4-keto-rhamnose; UDP-2,3-diacetamido-2,3-dideoxy-alpha-D-glucuronate; UDP-2,3-diacetamido-2,3-dideoxy-alpha-D-mannuronate; UDP-2-acetamido-2,6-dideoxy-beta-L-arabino-hexos-4-ulose; D-glycero-alpha-D-manno-Heptose 7-phosphate; D-glycero-alpha-D-manno-Heptose 1,7-bisphosphate; D-glycero-alpha-D-manno-Heptose 1-phosphate; GDP-D-glycero-alpha-D-manno-heptose; dTDP-3-amino-3,6-dideoxy-alpha-D-galactopyranose; dTDP-3-dehydro-6-deoxy-alpha-D-galactopyranose; UDP-4-amino-4,6-dideoxy-N-acetyl-beta-L-altrosamine; UDP-2,4-bis(acetamido)-2,4,6-trideoxy-beta-L-altropyranose; 2,4-Bis(acetamido)-2,4,6-trideoxy-beta-L-altropyranose; Pseudaminic acid; CMP-pseudaminic acid; dTDP-3-acetamido-3,6-dideoxy-alpha-D-galactopyranose; UDP-N,N'-diacetylbacillosamine; UDP-2-acetamido-3-amino-2,3-dideoxy-alpha-D-glucuronate; UDP-2-acetamido-2-deoxy-alpha-D-ribo-hex-3-uluronate; dTDP-4-acetamido-4,6-dideoxy-alpha-D-galactose; N,N'-Diacetyllegionaminate; CMP-N,N'-diacetyllegionaminate; 2,4-Diacetamido-2,4,6-trideoxy-D-mannopyranose; GDP-4-dehydro-3,6-dideoxy-alpha-D-mannose; GDP-beta-L-colitose; GDP-4-amino-4,6-dideoxy-alpha-D-mannose; GDP-4-acetamido-4,6-dideoxy-alpha-D-mannose; dTDP-alpha-D-fucofuranose; UDP-2-acetamido-2,6-dideoxy-beta-L-talose; UDP-2-acetamido-2,6-dideoxy-beta-L-lyxo-4-hexulose; UDP-N-acetyl-beta-L-fucosamine; 3-Deoxy-D-glycero-D-galacto-non-2-ulopyranosonate; 3-Deoxy-D-glycero-D-galacto-non-2-ulopyranosonate 9-phosphate; CMP-3-deoxy-D-glycero-D-galacto-non-2-ulopyranosonate; UDP-2-acetamido-2-deoxy-alpha-D-galacturonamide; UDP-2,3-dideoxy-2-acetamido-3-acetamidino-alpha-D-mannuronic acid; UDP-2-acetamido-4-(D-alanylamino)-2,4,6-trideoxy-alpha-D-glucopyranose; UDP-2-acetamido-4-(D-alanylamino)-2,4,6-trideoxy-alpha-D-mannopyranose; 2-Acetamido-4-(D-alanylamino)-2,4,6-trideoxy-D-mannopyranose; 5-N-Acetyl-7-N-(D-alanyl)-legionaminic acid; CMP-5-N-acetyl-7-N-(D-alanyl)-legionaminic acid; UDP-2,4-diacetamido-2,4,6-trideoxy-beta-L-idose; UDP-2,4-diacetamido-2,4,6-trideoxy-beta-L-gulose; 2,4-Diacetamido-2,4,6-trideoxy-beta-L-gulose; 5,7-Diacetamido-3,5,7,9-tetradeoxy-L-glycero-D-galacto-non-2-ulosonic acid; CMP-5,7-diacetamido-3,5,7,9-tetradeoxy-L-glycero-D-galacto-non-2-ulosonic acid; dTDP-3-acetamido-3,6-dideoxy-alpha-D-glucose; UDP-2-acetamido-2,6-dideoxy-alpha-D-galactose; UDP-2-acetamido-2,6-dideoxy-alpha-D-glucose; UDP-2,6-dideoxy-2-acetamidino-beta-L-galactose; UDP-4-amino-4,6-dideoxy-N-acetyl-beta-L-idosamine; GDP-N-formyl-alpha-D-perosamine; UDP-2-acetamido-4-amino-2,4,6-trideoxy-D-galactose; UDP-2-acetamido-2-deoxy-L-altruronic acid; UDP-N-acetyl-alpha-D-xylosamine; UDP-yelosamine

## Modules complete in this genome
GDP-L-Fuc biosynthesis, GDP-Man => GDP-L-Fuc (M01016)
UDP-ManNAcA biosynthesis, UDP-GlcNAc => UDP-ManNAcA (M01014)

## Related pathways
Pentose phosphate pathway; Fructose and mannose metabolism; Amino sugar and nucleotide sugar metabolism
